Organism: Daphnia magna. Proteins placed by automatic annotation (unreviewed entries).

Other members. Genes: APZ42_011610 (A0A162SUJ7)

Pathway: methylglyoxal degradation (secondary metabolite metabolism) in Daphnia magna.
